MapMan bin: Nucleotide metabolism > pyrimidines > salvage pathway
Species: Panicum hallii
Database: MapMan bin assignment (PLAZA 5.0)
Identifier: 6.2.2
Parent bin: Nucleotide metabolism > pyrimidines
Child terms with annotated genes: Nucleotide metabolism > pyrimidines > salvage pathway > uridine/cytidine kinase (UCK) (3); Nucleotide metabolism > pyrimidines > salvage pathway > uracil phosphoribosyltransferase (UPP) (1)

Nucleotide metabolism > pyrimidines > salvage pathway > uridine/cytidine kinase (UCK) (3):
- Pahal.2G323800
- Pahal.3G513600
- Pahal.6G276100

Nucleotide metabolism > pyrimidines > salvage pathway > uracil phosphoribosyltransferase (UPP) (1):
Pahal.3G255200
